One subsystem of Minicystis-rosea (paromita98/RECONSTRUCTION-OF-GENOME-SCALE-METABOLIC-MODEL), a genome-scale metabolic model of Minicystis rosea: 20 reactions.

- UDPglucuronate + Estrone <-> UDP + Estrone glucuronide in the cytosol. UDPglucuronate beta-D-glucuronosyltransferase(acceptor-unspecific) (EC 2.4.1.17), no gene assigned.
- 2 H+ + 2 UDPglucuronate + Bilirubin -> 2 UDP + Bilirubin-bisglucuronoside in the cytosol. UDPglucuronate beta-D-glucuronosyltransferase(acceptor-unspecific) (EC 2.4.1.17), no gene assigned.
- UDPglucuronate + Androsterone <-> UDP + Androsterone glucuronide in the cytosol. UDPglucuronate beta-D-glucuronosyltransferase(acceptor-unspecific) (EC 2.4.1.17), no gene assigned.
- UDPglucuronate + Testosterone <-> UDP + Testosterone glucuronide in the cytosol. 17beta-hydroxysteroid UDP-glucuronosyltransferase (EC 2.4.1.17), no gene assigned.
- H+ + UDPglucuronate + Tretin M -> UDP + Retinoyl glucuronide in the cytosol. rxn02078 (EC 2.4.1.17), no gene assigned.
- UDPglucuronate + Estradiol <-> UDP + Estradiol-17beta 3-glucuronide in the cytosol. UDPglucuronate beta-D-glucuronosyltransferase(acceptor-unspecific) (EC 2.4.1.17), no gene assigned.
- UDPglucuronate + Etiocholan-3alpha-ol-17-one <-> UDP + Etiocholan-3alpha-ol-17-one 3-glucuronide in the cytosol. UDPglucuronate beta-D-glucuronosyltransferase(acceptor-unspecific) (EC 2.4.1.17), no gene assigned.
- UDPglucuronate + 2-Methoxyestrone <-> UDP + 2-Methoxyestrone 3-glucuronide in the cytosol. UDPglucuronate beta-D-glucuronosyltransferase(acceptor-unspecific) (EC 2.4.1.17), no gene assigned.
- UDPglucuronate + 2-Methoxyestradiol-17beta <-> UDP + 2-Methoxy-estradiol-17beta 3-glucuronide in the cytosol. UDPglucuronate beta-D-glucuronosyltransferase(acceptor-unspecific) (EC 2.4.1.17), no gene assigned.
- UDPglucuronate + Estriol <-> UDP + 16-Glucuronide-estriol in the cytosol. UDPglucuronate beta-D-glucuronosyltransferase(acceptor-unspecific) (EC 2.4.1.17), no gene assigned.
- UDPglucuronate + Trichloroethanol <-> UDP + Urochloralic acid in the cytosol. UDP-glucuronate beta-D-glucuronosyltransferase (EC 2.4.1.17), no gene assigned.
- UDPglucuronate + SN-38 <-> UDP + SN-38G in the cytosol. rxn11787 (EC 2.4.1.17), no gene assigned.
- UDPglucuronate + Codeine <-> UDP + Codeine-6-glucuronide in the cytosol. rxn11789 (EC 2.4.1.17), no gene assigned.
- UDPglucuronate + Morphine <-> UDP + Morphine-3-glucuronide in the cytosol. rxn11790 (EC 2.4.1.17), no gene assigned.
- UDPglucuronate + Morphine <-> UDP + Morphine-6-glucuronide in the cytosol. rxn11791 (EC 2.4.1.17), no gene assigned.
- UDPglucuronate + ROH <-> UDP + Glucuronide in the cytosol. UDPglucuronate beta-D-glucuronosyltransferase (acceptor-unspecific) (EC 2.4.1.17), no gene assigned.
- H2O + UDPglucuronate -> UDP + Glucuronate in the cytosol. UDP-glucuronate glucuronohydrolase (EC 2.4.1.17), no gene assigned.
- H2O + UDPglucuronate -> UDP + beta-D-Glucuronic acid in the cytosol. UDP-glucuronate glucuronohydrolase (EC 2.4.1.17), no gene assigned.
- UDPglucuronate + 4-(Methylnitrosamino)-1-(3-pyridyl)-1-butanol <-> UDP + 4-(Methylnitrosamino)-1-(3-pyridyl)-1-butanol glucuronide in the cytosol. R09426 (EC 2.4.1.17), no gene assigned.
- H+ + UDPglucuronate + 4-(Methylnitrosamino)-1-(3-pyridyl)-1-butanol <-> UDP + NNAL-N-glucuronide in the cytosol. R09427 (EC 2.4.1.17), no gene assigned.

Subsystem: nicotine degradation IV